Cell cycle organisation > cytokinesis > phragmoplast disassembly > Katanin ATP-dependent microtubule severing complex > regulatory component
Lolium perenne, MapMan bin assignment (PLAZA 5.0)

Identifier: 13.4.4.2.2
Parent bin: Cell cycle organisation > cytokinesis > phragmoplast disassembly > Katanin ATP-dependent microtubule severing complex

Genes assigned to this bin (3):
- V3.Lp_chr3_0G19316
- V3.Lp_chr1_0G9152
- V3.Lp_chr2_0G24466
